EMBL GEMs Castellaniella caeni NBRC 101664: genome-scale metabolic model of Castellaniella caeni NBRC 101664
Built automatically with CarveMe from the RefSeq genome (Machado et al. 2018, PMID 30192979).

The model has 1744 reactions, 1229 metabolites and 853 genes. Metabolites by compartment: cytosol 854, periplasm 224, extracellular space 151.
The model file names no subsystems; reactions are grouped by the subsystem or pathway that their identifiers have in BiGG, VMH, KEGG or MetaCyc, so a group may be only a fragment of its pathway.

Subsystems (reactions, genes):
- Transport, Inner Membrane: 163, 115
- Exchange and demand reactions: 155, 0
- Glycerophospholipid metabolism: 151, 18
- Cofactor and Prosthetic Group Biosynthesis: 144, 123
- Cell Envelope Biosynthesis: 109, 46
- Transport, Outer Membrane Porin: 85, 5
- Nucleotide Salvage Pathway: 81, 52
- Transport: 69, 84
- Alternate Carbon Metabolism: 64, 62
- Membrane Lipid Metabolism: 55, 36
- Transport, extracellular: 38, 20
- Inorganic Ion Transport and Metabolism: 38, 28
- Lipopolysaccharide Biosynthesis / Recycling: 36, 26
- Murein Recycling: 31, 18
- Arginine and proline metabolism: 30, 31
- PHAs Metabolism: 24, 2
- Purine and Pyrimidine Biosynthesis: 22, 19
- Transport, Outer Membrane: 21, 8
- Tyrosine, Tryptophan, and Phenylalanine Metabolism: 19, 25
- Valine, leucine, and isoleucine metabolism: 18, 14
- Methionine Metabolism: 18, 14
- Oxidative Phosphorylation: 18, 20
- Lysine metabolism: 17, 9
- Glycolysis / Gluconeogenesis: 16, 24
- Histidine metabolism: 15, 17
- Glycine and Serine Metabolism: 13, 21
- Threonine and Lysine Metabolism: 13, 16
- Reactions with no subsystem: 13, 7
- Cysteine Metabolism: 12, 16
- Alanine and Aspartate Metabolism: 12, 13
- Folate Metabolism: 12, 15
- Murein Biosynthesis: 12, 7
- Citric Acid Cycle: 11, 14
- Pentose phosphate pathway: 11, 9
- Amino acids and related molecules: 10, 5
- 4 hydroxyphenylacetate catabolism: 8, 8
- Pyruvate metabolism: 8, 8
- Nitrogen metabolism: 7, 6
- Valine, leucine and isoleucine degradation: 7, 8
- Tyrosine metabolism: 6, 7
- Lipids: 6, 5
- Vitamins and Cofactor Biosynthesis: 6, 4
- Glutamate metabolism: 6, 7
- Anaplerotic Reactions: 6, 7
- Aromatic Compounds Degradation, B Ketoadipate pathway: 5, 5
- Carbohydrates and related molecules: 4, 1
- Purine metabolism: 4, 1
- Methylglyoxal Metabolism: 4, 3
- Aromatic Compound degradation: 4, 1
- Glycine, serine, alanine, and threonine metabolism: 4, 3
- Aromatic Acid Breakdown: 3, 3
- Fatty Acid Degradation: 3, 5
- Nucleotides and nucleic acids: 3, 2
- Lysine biosynthesis: 3, 2
- Sulfur metabolism: 3, 2
- ATP-driven transport: 3, 14
- Glycine, serine and threonine metabolism: 3, 1
- Nucleotides: 3, 3
- Membrane bioenergetics: 3, 1
- Folate biosynthesis: 3, 2
- Fatty acid activation: 3, 3
- Glyoxylate Metabolism: 3, 2
- Glyoxylate and dicarboxylate metabolism: 3, 7
- Propanoate metabolism: 2, 3
- Purine synthesis: 2, 1
- TCA cycle: 2, 2
- Glycerolipid metabolism: 2, 3
- cyanophycin metabolism: 2, 1
- Pyrimidine metabolism: 2, 1
- Riboflavin metabolism: 2, 3
- Fatty Acid Metabolism: 2, 0
- Fructose and mannose metabolism: 2, 2
- Phosphate and sulfur: 2, 2
- Energy Metabolism: 2, 1
- Central Metabolism: 2, 3
- Channel-type facilitator: 2, 4
- NAD Metabolism: 2, 2
- Biomass and maintenance functions: 2, 3
- Amino Acid Metabolism: 2, 3
- Gluconeogenesis: 2, 3
- Benzoate degradation: 1, 1
- Urea cycle and metabolism of amino groups: 1, 1
- Pyruvate Met: 1, 1
- Purine metabolism (De novo): 1, 2
- IMP Biosynthesis: 1, 2
- Stickland Reaction: 1, 1
- Redox Metabolism: 1, 2
- Urea cycle/amino group metabolism: 1, 1
- Alternate Carbon and Nitrogen source, Amines and Polyamines Metabolism: 1, 1
- Other Amino Acid Metabolism: 1, 1
- Methane metabolism: 1, 3
- Butanoate metabolism: 1, 1
- Terpenoid backbone biosynthesis: 1, 2
- Starch and sucrose metabolism: 1, 0
- Polyprenyl Metabolism: 1, 1
- Photosynthesis: 1, 1
- 1 2 Propanediol Catabolism: 1, 1
- Inositol Metabolism: 1, 1
- Wood Ljungadhl Pathway: 1, 0
- Other: 1, 0
- ORN transport: 1, 4
- Respiration: 1, 1
- Vitamin B6 metabolism: 1, 2
- Pyridoxine Metabolism: 1, 1
- Alanine, aspartate and glutamate metabolism: 1, 1
- Oxidoreduction of electron transfer metabolites: 1, 1
- SUCC transport: 1, 1
- Cofactor and Prosthetic Group Metabolism: 1, 3
- Thiamine metabolism: 1, 1
- Tryptophan metabolism: 1, 5

Biomass reaction Biomass reaction: 0.000215957 10-Formyltetrahydrofolate + 0.497466 L-Alanine + 0.000215957 S-Adenosyl-L-methionine + 0.286451 L-Arginine + 0.233442 L-Asparagine + 0.233442 L-Aspartate + 52.4155 ATP + 0.00504062 Calcium + 0.00504062 Chloride + 0.000557809 Coenzyme A + 9.68419e-05 Co2+ + 0.129292 CTP + 0.000686609 Cu2+ + 0.0886878 L-Cysteine + 0.0253397 DATP + 0.0261638 DCTP + 0.0261638 DGTP + 0.0253397 DTTP + 0.000215957 Flavin adenine dinucleotide oxidized + 0.00650293 Fe2+ + 0.00756142 Fe3+ + 0.254849 L-Glutamine + 0.254849 L-Glutamate + 0.59329 Glycine + 0.208303 GTP + 47.0666 H2O + 0.0917461 L-Histidine + 0.281354 L-Isoleucine + 0.189029 Potassium + 0.436303 L-Leucine + 0.332324 L-Lysine + 0.148832 L-Methionine + 0.00840103 Magnesium + 0.000215957 5,10-Methylenetetrahydrofolate + 0.000669178 Mn2+ + 9.68419e-05 Menaquinol 8 + 0.00177318 Nicotinamide adenine dinucleotide + 0.000432883 Nicotinamide adenine dinucleotide phosphate + 0.179414 L-Phenylalanine + 0.214074 L-Proline + 0.000215957 Pyridoxal 5'-phosphate + 0.000215957 Riboflavin + 0.208977 L-Serine + 0.004201 Sulfate + 0.000215957 5,6,7,8-Tetrahydrofolate + 0.000215957 Thiamine diphosphate + 0.245675 L-Threonine + 0.0550478 L-Tryptophan + 0.133541 L-Tyrosine + 0.0968419 Undecaprenyl-diphospho-N-acetylmuramoyl-(N-acetylglucosamine)-L-ala-D-glu-meso-2,6-diaminopimeloyl-D-ala-D-ala + 0.139553 UTP + 0.409798 L-Valine + 0.000330231 Zinc => 52.2462 ADP + 52.2462 H+ + 52.242 Phosphate + 0.749462 Diphosphate